One subsystem of Path2Models BMID000000141973, a genome-scale metabolic model of Rickettsia parkeri (strain Portsmouth): 1 reaction and 1 gene.
The model assigns no subsystems; reactions are grouped by the KEGG pathway of their KEGG reaction, so a group may be only a fragment of its pathway. Arrows are two-way because the pipeline did not curate directions.

1. UDP-glucose:NAD+ 6-oxidoreductase, EC 1.1.1.22
   H2O + UDP-D-glucose(2-) + 2 NAD(+) <=> 3 H(+) + 2 NADH(2-) + UDP-alpha-D-glucuronate(3-)  (intracellular)
   Genes: MC1_06695

Subsystem: Ascorbate and aldarate metabolism